Chorismate biosynthesis in Leptospira ellinghausenii

Class: Metabolic intermediate biosynthesis. Proteins placed by automatic annotation (unreviewed entries).

Sub-pathway: chorismate from D-erythrose 4-phosphate and phosphoenolpyruvate
Step 1 of 7: 3-deoxy-7-phosphoheptulonate synthase (EC 2.5.1.54). Genes: aroG (LPTSP2_24690, A0A2P2DEW0)
  D-erythrose 4-phosphate + phosphoenolpyruvate + H2O = 7-phospho-2-dehydro-3-deoxy-D-arabino-heptonate + phosphate [RHEA:14717]
Step 2 of 7: 3-dehydroquinate synthase (EC 4.2.3.4). Genes: aroB (LPTSP2_14790, A0A2P2DC28)
  7-phospho-2-dehydro-3-deoxy-D-arabino-heptonate = 3-dehydroquinate + phosphate [RHEA:21968]
Step 3 of 7: 3-dehydroquinate dehydratase (EC 4.2.1.10). Genes: aroD (LPTSP2_27940, A0A2P2DFT5)
  3-dehydroquinate = 3-dehydroshikimate + H2O [RHEA:21096]
Step 5 of 7: shikimate kinase (EC 2.7.1.71). Genes: aroK (LPTSP2_34930, A0A2P2DHX0)
  shikimate + ATP = 3-phosphoshikimate + ADP + H(+) [RHEA:13121]
Step 6 of 7: 3-phosphoshikimate 1-carboxyvinyltransferase (EC 2.5.1.19). Genes: aroA (LPTSP2_14990, A0A2P2DC57)
  3-phosphoshikimate + phosphoenolpyruvate = 5-O-(1-carboxyvinyl)-3-phosphoshikimate + phosphate [RHEA:21256]
Step 7 of 7: chorismate synthase (EC 4.2.3.5). Genes: aroC (LPTSP2_27980, A0A2P2DFT1)
  5-O-(1-carboxyvinyl)-3-phosphoshikimate = chorismate + phosphate [RHEA:21020]
